Pathway: Pentose and glucuronate interconversions - Billgrantia sulfidoxydans
KEGG pathway hsx00040
Organism: Billgrantia sulfidoxydans (Prokaryotes > Bacteria > other Gammaproteobacteria > Billgrantia)
Derived from the reference map by orthology, which does not show that the pathway is active here.
Class: Metabolism > Carbohydrate metabolism

[Glucuronate degradation, glucuronate => pyruvate + glyceraldehyde-3P (module M00061, partly present)]
1) D-Glucuronate <=> D-Fructuronate (R01482, EC 5.3.1.12). Catalysed by glucuronate isomerase: uxaC (HNO51_05725).
2) D-Fructuronate <=> D-Mannonate. D-Mannonate + NAD+ <=> D-Fructuronate + NADH + H+ (R02454, EC 1.1.1.57). Catalysed by fructuronate reductase: HNO51_05735.
3) D-Mannonate <=> 2-Dehydro-3-deoxy-D-gluconate. D-Mannonate <=> 2-Dehydro-3-deoxy-D-gluconate + H2O (R05606, EC 4.2.1.8). Catalysed by mannonate dehydratase: uxuA (HNO51_05740); mannonate dehydratase: HNO51_05730.
4) 2-Dehydro-3-deoxy-D-gluconate <=> 2-Dehydro-3-deoxy-6-phospho-D-gluconate. Reaction R01541. No gene is listed for this step.
5) 2-Dehydro-3-deoxy-6-phospho-D-gluconate <=> Pyruvate + D-Glyceraldehyde 3-phosphate. 2-Dehydro-3-deoxy-6-phospho-D-gluconate <=> D-Glyceraldehyde 3-phosphate + Pyruvate (R05605, EC 4.1.2.14). Catalysed by 2-dehydro-3-deoxyphosphogluconate aldolase / (4S)-4-hydroxy-2-oxoglutarate aldolase: HNO51_15535.

[Further reactions]
* UDP-glucose <=> UDP-glucuronate. UDP-glucose + H2O + 2 NAD+ <=> UDP-glucuronate + 2 NADH + 2 H+ (R00286, EC 1.1.1.22). Catalysed by UDPglucose 6-dehydrogenase: HNO51_10720, HNO51_11530, HNO51_14510.
* D-Xylulose <=> D-Xylulose 5-phosphate. ATP + D-Xylulose <=> ADP + D-Xylulose 5-phosphate (R01639, EC 2.7.1.17). Catalysed by xylulokinase: xylB (HNO51_06375).
* D-Glucose 1-phosphate => UDP-glucose. UTP + D-Glucose 1-phosphate <=> Diphosphate + UDP-glucose (R00289, EC 2.7.7.9). Catalysed by UTP--glucose-1-phosphate uridylyltransferase: galU (HNO51_10725).
* D-Galacturonate <=> D-Tagaturonate (R01983, EC 5.3.1.12). Catalysed by glucuronate isomerase: uxaC.
* D-Altronate => 2-Dehydro-3-deoxy-D-gluconate. D-Altronate <=> 2-Dehydro-3-deoxy-D-gluconate + H2O (R01540, EC 4.2.1.7). Catalysed by altronate hydrolase: HNO51_11250.
* D-Xylose => D-Xylonolactone. D-Xylose + NAD+ <=> D-Xylonolactone + NADH + H+ (R01429, EC 1.1.1.175). Catalysed by D-xylose 1-dehydrogenase: HNO51_05835.
* D-Xylonolactone <=> D-Xylonate. D-Xylonolactone + H2O <=> D-Xylonate (R02427, EC 3.1.1.110). Catalysed by xylono-1,5-lactonase: HNO51_05810.
* D-Xylonate <=> 2-Dehydro-3-deoxy-D-xylonate. D-Xylonate <=> 2-Dehydro-3-deoxy-D-xylonate + H2O (R02429, EC 4.2.1.82). Catalysed by xylonate dehydratase: HNO51_05880.
* 2,5-Dioxopentanoate => 2-Oxoglutarate. 2,5-Dioxopentanoate + NADP+ + H2O <=> 2-Oxoglutarate + NADPH + H+ (R00264, EC 1.2.1.26). Catalysed by 2,5-dioxopentanoate dehydrogenase: HNO51_00205, HNO51_05750, HNO51_05825.
* 2-Dehydro-3-deoxy-D-gluconate <=> (4S)-4,6-Dihydroxy-2,5-dioxohexanoate. 2-Dehydro-3-deoxy-D-gluconate + NAD+ <=> (4S)-4,6-Dihydroxy-2,5-dioxohexanoate + NADH + H+ (R01542, EC 1.1.1.127). Catalysed by 2-dehydro-3-deoxy-D-gluconate 5-dehydrogenase: kduD (HNO51_11235).
* D-Ribulose 5-phosphate <=> D-Xylulose 5-phosphate (R01529, EC 5.1.3.1). Catalysed by ribulose-phosphate 3-epimerase: rpe (HNO51_14290).
